# SIGIRR
Organism: Bos taurus

Ligands in cell-cell communication lists:
1. IL37: listed by ConnectomeDB2025; inferred from the human pair; PMID 25729923